Gluconeogenesis in Nakamurella antarctica

Class: Carbohydrate biosynthesis. Proteins placed by automatic annotation (unreviewed entries).

Member: phosphoenolpyruvate carboxykinase (GTP) (EC 4.1.1.32). Genes: pckG (EH165_14375, A0A3G8ZPG6)
  oxaloacetate + GTP = phosphoenolpyruvate + GDP + CO2 [RHEA:10388]
Member: triose-phosphate isomerase (EC 5.3.1.1). Genes: tpiA (EH165_07140, A0A3G8ZWB1)
  D-glyceraldehyde 3-phosphate = dihydroxyacetone phosphate [RHEA:18585]
